A KEGG organism pathway
Organism: Vibrio tubiashii (Prokaryotes > Bacteria > other Gammaproteobacteria > Vibrio)
The steps and any description are KEGG's general ones. This genome's genes are matched to them by orthology.
Only part of this genome's gene assignments is listed here.

Genes
  lacZ (IX91_03115): beta-D-galactosidase [K01190; EC 3.2.1.23]
  ebgA (IX91_03160): beta-D-galactosidase [K12111; EC 3.2.1.23]
  ebgC (IX91_03155): evolved beta-galactosidase subunit beta [K12112]
  IX91_02450: beta-hexosaminidase [K12373; EC 3.2.1.52]
  IX91_04020: beta-N-acetylhexosaminidase [K12373; EC 3.2.1.52]
  IX91_15910: beta-N-acetylhexosaminidase [K12373; EC 3.2.1.52]

This pathway is Other glycan degradation - Vibrio tubiashii.
KEGG pathway vtu00511
Class: Metabolism > Glycan biosynthesis and metabolism
